UMP biosynthesis via salvage pathway in Treponema vincentii F0403

Class: Pyrimidine metabolism. Proteins placed by automatic annotation (unreviewed entries).

Sub-pathway: uracil from uridine (phosphorylase route)
Step 1 of 1: uridine phosphorylase (EC 2.4.2.3); pyrimidine-nucleoside phosphorylase (EC 2.4.2.2). Genes: HMPREF1222_00916 (S3LRR3)
  uridine + phosphate = alpha-D-ribose 1-phosphate + uracil [RHEA:24388]
